A KEGG organism pathway
Organism: Fibrella sp. ES10-3-2-2 (Prokaryotes > Bacteria > Bacteroidota > Fibrella)
Derived from the reference map by orthology, which does not show that the pathway is active here.

Reactions:
* 1-Acyl-sn-glycerol 3-phosphate => Phosphatidate. Phosphatidate + CoA <=> 1-Acyl-sn-glycerol 3-phosphate + Acyl-CoA (R02241, EC 2.3.1.51). Catalysed by 1-acyl-sn-glycerol-3-phosphate acyltransferase: A6C57_08890, A6C57_14315.
* Glycerol => sn-Glycerol 3-phosphate. ATP + Glycerol <=> ADP + sn-Glycerol 3-phosphate (R00847, EC 2.7.1.30). Catalysed by glycerol kinase: glpK (A6C57_05550).
* Acyl phosphate + sn-Glycerol 3-phosphate => 1-Acyl-sn-glycerol 3-phosphate. Acyl phosphate + sn-Glycerol 3-phosphate <=> 1-Acyl-sn-glycerol 3-phosphate + Orthophosphate (R12241, EC 2.3.1.275). Catalysed by acyl phosphate:glycerol-3-phosphate acyltransferase: A6C57_09140.
* 1,2-Diacyl-sn-glycerol => Phosphatidate. ATP + 1,2-Diacyl-sn-glycerol <=> ADP + Phosphatidate (R02240, EC 2.7.1.107). Catalysed by diacylglycerol kinase (ATP): A6C57_14205.
* Digalactosyl-diacylglycerol => 1,2-Diacyl-3-beta-D-galactosyl-sn-glycerol. Digalactosyl-diacylglycerol + H2O <=> 1,2-Diacyl-3-beta-D-galactosyl-sn-glycerol + D-Galactose (R04470, EC 3.2.1.22). Catalysed by alpha-galactosidase: A6C57_10010.
* D-Glyceraldehyde <=> D-Glycerate. D-Glyceraldehyde + NAD+ + H2O <=> D-Glycerate + NADH + H+ (R01752, EC 1.2.1.3). Catalysed by aldehyde dehydrogenase (NAD+): A6C57_21165.
* D-Glycerate => 2-Phospho-D-glycerate. D-Glycerate + ATP <=> 2-Phospho-D-glycerate + ADP (R08572, EC 2.7.1.165). Catalysed by glycerate 2-kinase: A6C57_16280.
* Glycerol <=> D-Glyceraldehyde. Glycerol + NADP+ <=> D-Glyceraldehyde + NADPH + H+ (R01041, EC 1.1.1.2). Catalysed by alcohol dehydrogenase (NADP+): A6C57_05630, A6C57_21795.
* Acyl-[acyl-carrier protein] => Acyl phosphate. Acyl-[acyl-carrier protein] + Orthophosphate <=> Acyl phosphate + Acyl-carrier protein (R12240, EC 2.3.1.274). Catalysed by phosphate acyltransferase: A6C57_14875.

The pathway described above: Glycerolipid metabolism - Fibrella sp. ES10-3-2-2
KEGG pathway fib00561
Class: Metabolism > Lipid metabolism
